Organism: Punica granatum
Source: MapMan bin assignment (PLAZA 5.0)

Plastidial exonuclease (1):
PGR119G0141

Mitochondrial exonuclease (1):
PGR042G0031

MapMan bin: Cell cycle organisation > organellar DNA replication > RNA primer removal
Identifier: 13.5.6
Parent bin: Cell cycle organisation > organellar DNA replication
Child terms with annotated genes: Cell cycle organisation > organellar DNA replication > RNA primer removal > plastidial RNA exonuclease (1); Cell cycle organisation > organellar DNA replication > RNA primer removal > mitochondrial RNA exonuclease (1)
